Polypeptide chain elongation in Ectocarpus siliculosus

Class: Protein biosynthesis. Proteins placed by automatic annotation (unreviewed entries).

Other members. Genes: Esi_0032_0125 (D7FX61), Mef1 (Esi_0035_0075, D7FYU3), Esi_0084_0061 (D7G7M2), PEFG (Esi_0152_0072, D8LFY4)
